Pathway: Glyoxylate and dicarboxylate metabolism - Lysinibacillus varians
KEGG pathway lgy00630
Organism: Lysinibacillus varians (Prokaryotes > Bacteria > Bacilli > Lysinibacillus)
Genes are placed on KEGG's reference pathway by orthology. The organism may not use every step.
Class: Metabolism > Carbohydrate metabolism

[Glyoxylate cycle (module M00012, complete in this genome)]
1) Acetyl-CoA + Oxaloacetate <=> Citrate. Citrate + CoA <=> Acetyl-CoA + H2O + Oxaloacetate (R00351, EC 2.3.3.1). Catalysed by citrate synthase: T479_17520.
2) Citrate <=> cis-Aconitate. Citrate <=> cis-Aconitate + H2O (R01325, EC 4.2.1.3). Catalysed by aconitate hydratase: T479_10345.
3) cis-Aconitate <=> Isocitrate. Isocitrate <=> cis-Aconitate + H2O (R01900, EC 4.2.1.3). Catalysed by aconitate hydratase: T479_10345.
4) Isocitrate => Glyoxylate. Isocitrate <=> Succinate + Glyoxylate (R00479, EC 4.1.3.1). Catalysed by isocitrate/methylisocitrate lyase: T479_00540.
5) Acetyl-CoA + Glyoxylate <=> (S)-Malate. (S)-Malate + CoA <=> Acetyl-CoA + H2O + Glyoxylate (R00472, EC 2.3.3.9). Catalysed by malate synthase: T479_00545.
6) (S)-Malate <=> Oxaloacetate. (S)-Malate + NAD+ <=> Oxaloacetate + NADH + H+ (R00342, EC 1.1.1.37). Catalysed by malate dehydrogenase: T479_08305, T479_17510.

[Propanoyl-CoA metabolism, propanoyl-CoA => succinyl-CoA (module M00741, partly present)]
1) Propanoyl-CoA => (S)-Methylmalonyl-CoA. ATP + Propanoyl-CoA + HCO3- <=> ADP + Orthophosphate + (S)-Methylmalonyl-CoA (R01859, EC 6.4.1.3). Catalysed by propionyl-CoA carboxylase beta subunit: T479_14105.
2) (S)-Methylmalonyl-CoA => (R)-Methylmalonyl-CoA. (R)-Methylmalonyl-CoA <=> (S)-Methylmalonyl-CoA (R02765, EC 5.1.99.1). Catalysed by methylmalonyl-CoA/ethylmalonyl-CoA epimerase: T479_14110.
3) (R)-Methylmalonyl-CoA <=> Succinyl-CoA (R00833, EC 5.4.99.2). Catalysed by methylmalonyl-CoA mutase: T479_14135, T479_14140.

[Further reactions]
- Acetyl-CoA => Acetoacetyl-CoA. 2 Acetyl-CoA <=> CoA + Acetoacetyl-CoA (R00238, EC 2.3.1.9). Catalysed by acetyl-CoA C-acetyltransferase: T479_02640, T479_06080.
- (R)-3-Hydroxybutanoyl-CoA => Crotonoyl-CoA. (R)-3-Hydroxybutanoyl-CoA <=> Crotonoyl-CoA + H2O (R03027, EC 4.2.1.55). Catalysed by 3-hydroxybutyryl-CoA dehydratase: T479_17505.
- (2S)-Ethylmalonyl-CoA <=> (2R)-Ethylmalonyl-CoA (R09979, EC 5.1.99.1). Catalysed by methylmalonyl-CoA/ethylmalonyl-CoA epimerase: T479_14110.
- 2-Phosphoglycolate => Glycolate. 2-Phosphoglycolate + H2O <=> Glycolate + Orthophosphate (R01334, EC 3.1.3.18). Catalysed by phosphoglycolate phosphatase: T479_22055, T479_07955.
- Hydrogen peroxide => Oxygen. 2 Hydrogen peroxide <=> Oxygen + 2 H2O (R00009, EC 1.11.1.6). Catalysed by catalase: T479_00905, katE (T479_03755), T479_19825.
- Glycine => L-Serine. 5,10-Methylenetetrahydrofolate + Glycine + H2O <=> Tetrahydrofolate + L-Serine (R00945, EC 2.1.2.1). Catalysed by glycine hydroxymethyltransferase: T479_02780.
- Hydroxypyruvate => D-Glycerate. D-Glycerate + NAD+ <=> Hydroxypyruvate + NADH + H+ (R01388, EC 1.1.1.26). Catalysed by glyoxylate reductase: T479_01990.
- Glycine => Ammonia. Glycine + Tetrahydrofolate + NAD+ <=> 5,10-Methylenetetrahydrofolate + Ammonia + CO2 + NADH + H+ (R01221, EC 1.4.1.27). Catalysed by glycine cleavage system P protein (glycine dehydrogenase) subunit 1: T479_14640; glycine cleavage system P protein (glycine dehydrogenase) subunit 2: T479_14635; dihydrolipoyl dehydrogenase: T479_03765, T479_04170, T479_14160; glycine cleavage system T protein (aminomethyltransferase): T479_14645; glycine cleavage system H protein: T479_18825.
- Formate <=> CO2. Formate + NAD+ <=> H+ + CO2 + NADH (R00519, EC 1.17.1.9). Catalysed by formate dehydrogenase major subunit: T479_06950.
- Glycolate <=> Glyoxylate. Glycolate + NAD+ <=> Glyoxylate + NADH + H+ (R00717, EC 1.1.1.26). Catalysed by glyoxylate reductase: T479_01990.
- L-Glutamate => L-Glutamine. ATP + L-Glutamate + Ammonia <=> ADP + Orthophosphate + L-Glutamine (R00253, EC 6.3.1.2). Catalysed by glutamine synthetase: T479_05630, T479_06320.
- D-Glycerate <=> 2-Hydroxy-3-oxopropanoate. D-Glycerate + NAD+ <=> 2-Hydroxy-3-oxopropanoate + NADH + H+ (R01745, EC 1.1.1.60). Catalysed by 2-hydroxy-3-oxopropionate reductase: garR (T479_15095).
- D-Glycerate <=> 2-Hydroxy-3-oxopropanoate. D-Glycerate + NADP+ <=> 2-Hydroxy-3-oxopropanoate + NADPH + H+ (R01747, EC 1.1.1.60). Catalysed by 2-hydroxy-3-oxopropionate reductase: garR.
- D-Glycerate => 2-Phospho-D-glycerate. D-Glycerate + ATP <=> 2-Phospho-D-glycerate + ADP (R08572, EC 2.7.1.165). Catalysed by glycerate 2-kinase: T479_19685.
- Acetate => Acetyl-CoA. ATP + Acetate + CoA <=> AMP + Diphosphate + Acetyl-CoA (R00235, EC 6.2.1.1). Catalysed by acetyl-CoA synthetase: T479_22670, T479_17620, T479_17725.
- N-Formylderivatives => Formate. Formamide + H2O <=> Formate + Ammonia (R00524, EC 3.5.1.49). Catalysed by formamidase: T479_00845.
- meso-Tartaric acid <=> 2-Hydroxy-3-oxosuccinate. meso-Tartaric acid + NAD+ <=> 2-Hydroxy-3-oxosuccinate + NADH + H+ (R02545, EC 1.1.1.93). Catalysed by tartrate dehydrogenase/decarboxylase / D-malate dehydrogenase: T479_04370, T479_08860.
- (R,R)-Tartaric acid <=> 2-Hydroxy-3-oxosuccinate. (R,R)-Tartaric acid + NAD+ <=> 2-Hydroxy-3-oxosuccinate + NADH + H+ (R06180, EC 1.1.1.93). Catalysed by tartrate dehydrogenase/decarboxylase / D-malate dehydrogenase: T479_04370, T479_08860.

[Modules complete in this genome]
- Glyoxylate cycle (M00012)
- Glycine cleavage system (M00621)
